Organism: Haliovirga abyssi IC12, genome GCF_030295325.1 (Fusobacteriota); 4 of 16 orthologous groups of one pathway present.

- AcnB, Aconitase B (COG1049; EC 4.2.1.3): RDY08_RS06330 (WP_307903534.1, 836 aa)
- LeuB, Isocitrate dehydrogenase (COG0473; EC 1.1.1.42): RDY08_RS00595 (WP_307904505.1, 354 aa), RDY08_RS07360 (WP_307903724.1, 333 aa)
- TtdA, Fumarate hydratase class I, N-terminal domain (COG1951; EC 4.2.1.2): RDY08_RS04710 (WP_307905279.1, 279 aa)
- FumA, Fumarate hydratase class I, C-terminal domain (COG1838; EC 4.2.1.2): RDY08_RS04715 (WP_307905280.1, 190 aa)
Not found in this genome: GltA (COG0372), AcnA (COG1048), Icd (COG0538), IcdM (COG2838), SucA (COG0567), SucD (COG0074), SucC (COG0045), SdhA (COG1053), SdhB/FrdB (COG0479), FumC (COG0114), Mdh (COG0039), AllD (COG2055)

Pathway or system: TCA cycle.
